One subsystem of EMBL GEMs Sphingorhabdus flavimaris SMR4y, a genome-scale metabolic model of Sphingorhabdus flavimaris SMR4y: 4 reactions and 5 genes.
The model file names no subsystems; reactions are grouped by the subsystem or pathway that their identifiers have in BiGG, VMH, KEGG or MetaCyc, so a group may be only a fragment of its pathway.

- FAD + Glycerol 3-phosphate → Dihydroxyacetone phosphate + FADH2 in the cytosol. Glycerol-3-phosphate dehydrogenase (FAD) (EC 1.1.99.5), encoded by WP_089134659.1.
- Myo-Inositol + NAD+ → H+ + NADH + 2-Inosose in the cytosol. Inositol 2-dehydrogenase (EC 1.1.1.18), encoded by WP_089134222.1.
- Acetoacetate + Succinyl-CoA → Acetoacetyl-CoA + Succinate in the cytosol. 3-oxoacid CoA-transferase (Succinyl-CoA: acetoacetate) (EC 2.8.3.5), encoded by WP_089134805.1 or (WP_089133345.1 and WP_089134805.1).
- ATP + Phosphate + Pyruvate → AMP + H+ + Phosphoenolpyruvate + Diphosphate in the cytosol. Pyruvate,phosphate dikinase. (EC 2.7.9.1), encoded by WP_089132501.1.

Genes: WP_089134659.1, WP_089134222.1, WP_089134805.1, WP_089133345.1, WP_089132501.1

Subsystem: Central Metabolism